Galactose metabolism in Macaca mulatta

Class: Carbohydrate metabolism. Proteins placed by automatic annotation (unreviewed entries).

Member: aldose 1-epimerase (EC 5.1.3.3). Genes: GALM (F7GQT3)
  alpha-D-glucose = beta-D-glucose [RHEA:10264]
  alpha-D-galactose = beta-D-galactose [RHEA:28675]
Member: UDP-glucose--hexose-1-phosphate uridylyltransferase (EC 2.7.7.12). Genes: IL11RA (F7H9Z4), GALT (F7HA02)
  alpha-D-galactose 1-phosphate + UDP-alpha-D-glucose = alpha-D-glucose 1-phosphate + UDP-alpha-D-galactose [RHEA:13989]
Member: UDP-glucose 4-epimerase (EC 5.1.3.2); UDP-N-acetylglucosamine 4-epimerase (EC 5.1.3.7). Genes: GALE (F7CKR0)
  UDP-alpha-D-glucose = UDP-alpha-D-galactose [RHEA:22168]
  UDP-N-acetyl-alpha-D-glucosamine = UDP-N-acetyl-alpha-D-galactosamine [RHEA:20517]
Other members. Genes: GALM (H9FPY5), IL11RA (A0A5F7ZS88), GALE (A0ACM8QY85)
